Organism: Sphingobium wenxiniae. Proteins placed by automatic annotation (unreviewed entries).

Sub-pathway: L-glutamate from L-proline
Step 2 of 2: L-glutamate gamma-semialdehyde dehydrogenase (EC 1.2.1.88); proline dehydrogenase (EC 1.5.5.2). Genes: putA (ATN00_16930, A0A0S3F240), IQ35_01442 (A0A562KII1)
  L-glutamate 5-semialdehyde + NAD(+) + H2O = L-glutamate + NADH + 2 H(+) [RHEA:30235]
  L-proline + a quinone = (S)-1-pyrroline-5-carboxylate + a quinol + H(+) [RHEA:23784]

Pathway: L-proline degradation into L-glutamate (amino-acid degradation) in Sphingobium wenxiniae.
